Tryptophan metabolism - Luteibacter anthropi
KEGG pathway lanh00380
Organism: Luteibacter anthropi (Prokaryotes > Bacteria > other Gammaproteobacteria > Luteibacter)
Genes are placed on KEGG's reference pathway by orthology. The organism may not use every step.
Class: Metabolism > Amino acid metabolism

Tryptophan metabolism, tryptophan => kynurenine => 2-aminomuconate (module M00038, partly present):
Step 1: L-Tryptophan => L-Formylkynurenine. L-Tryptophan + Oxygen <=> L-Formylkynurenine (R00678, EC 1.13.11.11). Catalysed by tryptophan 2,3-dioxygenase: KR767_03085.
Step 2: L-Formylkynurenine => L-Kynurenine. Reaction R01959. No gene is listed for this step.
Step 3: L-Kynurenine => 3-Hydroxy-L-kynurenine. L-Kynurenine + Oxygen + NADPH + H+ <=> 3-Hydroxy-L-kynurenine + NADP+ + H2O (R01960, EC 1.14.13.9). Catalysed by kynurenine 3-monooxygenase: KR767_19410.
Step 4: 3-Hydroxy-L-kynurenine => 3-Hydroxyanthranilate. 3-Hydroxy-L-kynurenine + H2O <=> 3-Hydroxyanthranilate + L-Alanine (R02668, EC 3.7.1.3). Catalysed by kynureninase: kynU (KR767_14540).
Step 5: 3-Hydroxyanthranilate => 2-Amino-3-carboxymuconate semialdehyde. 3-Hydroxyanthranilate + Oxygen <=> 2-Amino-3-carboxymuconate semialdehyde (R02665, EC 1.13.11.6). Catalysed by 3-hydroxyanthranilate 3,4-dioxygenase: KR767_17925.
Step 6: 2-Amino-3-carboxymuconate semialdehyde => 2-Aminomuconate semialdehyde. 2-Amino-3-carboxymuconate semialdehyde <=> 2-Aminomuconate semialdehyde + CO2 (R04323, EC 4.1.1.45). Catalysed by aminocarboxymuconate-semialdehyde decarboxylase: KR767_14550.
Step 7: 2-Aminomuconate semialdehyde => 2-Aminomuconate. 2-Aminomuconate semialdehyde + NAD+ + H2O <=> 2-Aminomuconate + H+ + NADH (R03889, EC 1.2.1.32). Catalysed by aminomuconate-semialdehyde/2-hydroxymuconate-6-semialdehyde dehydrogenase: KR767_20485.

Further reactions:
  3-Hydroxyanthranilate => Cinnavalininate. 2 3-Hydroxyanthranilate + 4 Oxygen <=> Cinnavalininate + 2 Superoxide + 2 Hydrogen peroxide + 2 H+ (R02670, EC 1.11.1.21, 1.11.1.6). Catalysed by catalase: KR767_19000, KR767_19295, KR767_21270; catalase-peroxidase: katG (KR767_10145).
  Indole-3-acetaldehyde => Indole-3-acetate. Indole-3-acetaldehyde + NAD+ + H2O <=> Indole-3-acetate + NADH + H+ (R02678, EC 1.2.1.3). Catalysed by aldehyde dehydrogenase (NAD+): KR767_20620.
  (Indol-3-yl)acetamide => Indole-3-acetate. (Indol-3-yl)acetamide + H2O <=> Indole-3-acetate + Ammonia (R03096, EC 3.5.1.4). Catalysed by amidase: KR767_14980.
  L-Formylkynurenine => Formylanthranilate. L-Formylkynurenine + H2O <=> Formylanthranilate + L-Alanine (R03936, EC 3.7.1.3). Catalysed by kynureninase: kynU.
  L-Kynurenine => Anthranilate. L-Kynurenine + H2O <=> Anthranilate + L-Alanine (R00987, EC 3.7.1.3). Catalysed by kynureninase: kynU.
  2-Oxoadipate => Glutaryl-CoA. 2-Oxoadipate + CoA + NAD+ <=> Glutaryl-CoA + CO2 + NADH + H+ (R01933, EC 1.2.1.-). Catalysed by dihydrolipoyl dehydrogenase: lpdA (KR767_03815), lpdA (KR767_20825); 2-oxoglutarate dehydrogenase E2 component (dihydrolipoamide succinyltransferase): odhB (KR767_20820).
  Glutaryl-CoA => Crotonoyl-CoA. Glutaryl-CoA + Electron-transferring flavoprotein <=> Crotonoyl-CoA + Reduced electron-transferring flavoprotein + CO2 (R02488, EC 1.3.8.6). Catalysed by glutaryl-CoA dehydrogenase: KR767_13450.
  Crotonoyl-CoA => (S)-3-Hydroxybutanoyl-CoA. (S)-3-Hydroxybutanoyl-CoA <=> Crotonoyl-CoA + H2O (R03026, EC 4.2.1.17). Catalysed by 3-hydroxyacyl-CoA dehydrogenase / enoyl-CoA hydratase / 3-hydroxybutyryl-CoA epimerase: KR767_19875.
  (S)-3-Hydroxybutanoyl-CoA => Acetoacetyl-CoA. (S)-3-Hydroxybutanoyl-CoA + NAD+ <=> Acetoacetyl-CoA + NADH + H+ (R01975, EC 1.1.1.35). Catalysed by 3-hydroxyacyl-CoA dehydrogenase / enoyl-CoA hydratase / 3-hydroxybutyryl-CoA epimerase: KR767_19875.
  Acetoacetyl-CoA => Acetyl-CoA. 2 Acetyl-CoA <=> CoA + Acetoacetyl-CoA (R00238, EC 2.3.1.9). Catalysed by acetyl-CoA C-acetyltransferase: KR767_05930, KR767_20690.
  2-Aminomuconate => gamma-Oxalocrotonate. 2-Aminomuconate + H2O <=> gamma-Oxalocrotonate + Ammonia (R03887, EC 3.5.99.5). Catalysed by 2-aminomuconate deaminase: KR767_20490.
  5-Hydroxyindoleacetaldehyde => 5-Hydroxyindoleacetate. 5-Hydroxyindoleacetaldehyde + NAD+ + H2O <=> 5-Hydroxyindoleacetate + H+ + NADH (R04903, EC 1.2.1.3). Catalysed by aldehyde dehydrogenase (NAD+): KR767_20620.
